Thiamine diphosphate biosynthesis in Halalkalibacter nanhaiisediminis

Class: Cofactor biosynthesis. Proteins placed by automatic annotation (unreviewed entries).

Sub-pathway: 4-methyl-5-(2-phosphoethyl)-thiazole from 5-(2-hydroxyethyl)-4-methylthiazole
Step 1 of 1: hydroxyethylthiazole kinase (EC 2.7.1.50). Genes: thiM (IQ10_03548, A0A562Q852)
  5-(2-hydroxyethyl)-4-methylthiazole + ATP = 4-methyl-5-(2-phosphooxyethyl)-thiazole + ADP + H(+) [RHEA:24212]

Sub-pathway: thiamine phosphate from 4-amino-2-methyl-5-diphosphomethylpyrimidine and 4-methyl-5-(2-phosphoethyl)-thiazole
Step 1 of 1: thiamine phosphate synthase (EC 2.5.1.3). Genes: thiE (IQ10_01155, A0A562QP37)
  4-methyl-5-(2-phosphooxyethyl)-thiazole + 4-amino-2-methyl-5-(diphosphooxymethyl)pyrimidine + H(+) = thiamine phosphate + diphosphate [RHEA:22328]
  2-(2-carboxy-4-methylthiazol-5-yl)ethyl phosphate + 4-amino-2-methyl-5-(diphosphooxymethyl)pyrimidine + 2 H(+) = thiamine phosphate + CO2 + diphosphate [RHEA:47848]
  2-[(2R,5Z)-2-carboxy-4-methylthiazol-5(2H)-ylidene]ethyl phosphate + 4-amino-2-methyl-5-(diphosphooxymethyl)pyrimidine + 2 H(+) = thiamine phosphate + CO2 + diphosphate [RHEA:47844]

Sub-pathway: thiamine diphosphate from thiamine phosphate
Step 1 of 1: thiamine-phosphate kinase (EC 2.7.4.16). Genes: thiL (IQ10_03256, A0A562QD39)
  thiamine phosphate + ATP = thiamine diphosphate + ADP [RHEA:15913]

Not placed at a step:
Member: glycine oxidase (EC 1.4.3.19). Genes: IQ10_01158 (A0A562QM65)
  glycine + O2 + H2O = glyoxylate + H2O2 + NH4(+) [RHEA:11532]
Member: tRNA uracil 4-sulfurtransferase (EC 2.8.1.4). Genes: thiI (IQ10_01649, A0A562QJP3)
  [ThiI sulfur-carrier protein]-S-sulfanyl-L-cysteine + a uridine in tRNA + 2 reduced [2Fe-2S]-[ferredoxin] + ATP + H(+) = [ThiI sulfur-carrier protein]-L-cysteine + a 4-thiouridine in tRNA + 2 oxidized [2Fe-2S]-[ferredoxin] + AMP + diphosphate [RHEA:24176]
  [ThiS sulfur-carrier protein]-C-terminal Gly-Gly-AMP + S-sulfanyl-L-cysteinyl-[cysteine desulfurase] + AH2 = [ThiS sulfur-carrier protein]-C-terminal-Gly-aminoethanethioate + L-cysteinyl-[cysteine desulfurase] + A + AMP + 2 H(+) [RHEA:43340]
Member: phosphomethylpyrimidine synthase (EC 4.1.99.17). Genes: thiC (IQ10_00939, A0A562QRA2)
  5-amino-1-(5-phospho-beta-D-ribosyl)imidazole + S-adenosyl-L-methionine = 4-amino-2-methyl-5-(phosphooxymethyl)pyrimidine + CO + 5'-deoxyadenosine + formate + L-methionine + 3 H(+) [RHEA:24840]
Member: thiazole synthase (EC 2.8.1.10). Genes: thiG (IQ10_01157, A0A562QM37)
  [ThiS sulfur-carrier protein]-C-terminal-Gly-aminoethanethioate + 2-iminoacetate + 1-deoxy-D-xylulose 5-phosphate = [ThiS sulfur-carrier protein]-C-terminal Gly-Gly + 2-[(2R,5Z)-2-carboxy-4-methylthiazol-5(2H)-ylidene]ethyl phosphate + 2 H2O + H(+) [RHEA:26297]
Member: aminopyrimidine aminohydrolase (EC 3.5.99.2). Genes: IQ10_02424 (A0A562QGJ3)
  4-amino-5-aminomethyl-2-methylpyrimidine + H2O = 4-amino-5-hydroxymethyl-2-methylpyrimidine + NH4(+) [RHEA:31799]
  thiamine + H2O = 5-(2-hydroxyethyl)-4-methylthiazole + 4-amino-5-hydroxymethyl-2-methylpyrimidine + H(+) [RHEA:17509]
